A KEGG organism pathway
Organism: Treponema peruense (Prokaryotes > Bacteria > Spirochaetota > Treponema)
Genes are placed on KEGG's reference pathway by orthology. The organism may not use every step.

Reaction sequence 1:
Step 1: Pantothenate => D-4'-Phosphopantothenate. ATP + Pantothenate <=> ADP + D-4'-Phosphopantothenate (R03018, EC 2.7.1.33). Catalysed by type III pantothenate kinase: IWA51_07715.
Step 2: D-4'-Phosphopantothenate => (R)-4'-Phosphopantothenoyl-L-cysteine. CTP + D-4'-Phosphopantothenate + L-Cysteine <=> CMP + Diphosphate + (R)-4'-Phosphopantothenoyl-L-cysteine (R04231, EC 6.3.2.5). Catalysed by phosphopantothenoylcysteine decarboxylase / phosphopantothenate---cysteine ligase: coaBC (IWA51_11965).
Step 3: (R)-4'-Phosphopantothenoyl-L-cysteine => Pantetheine 4'-phosphate. (R)-4'-Phosphopantothenoyl-L-cysteine <=> Pantetheine 4'-phosphate + CO2 (R03269, EC 4.1.1.36). Catalysed by phosphopantothenoylcysteine decarboxylase / phosphopantothenate---cysteine ligase: coaBC.
Step 4: Pantetheine 4'-phosphate <=> Dephospho-CoA. ATP + Pantetheine 4'-phosphate <=> Diphosphate + Dephospho-CoA (R03035, EC 2.7.7.3). Catalysed by pantetheine-phosphate adenylyltransferase: coaD (IWA51_06405).
Step 5: Dephospho-CoA => CoA. ATP + Dephospho-CoA <=> ADP + CoA (R00130, EC 2.7.1.24). Catalysed by dephospho-CoA kinase: coaE (IWA51_10155).

Further reactions:
- L-Valine <=> 3-Methyl-2-oxobutanoic acid. L-Valine + 2-Oxoglutarate <=> 3-Methyl-2-oxobutanoic acid + L-Glutamate (R01214, EC 2.6.1.42). Catalysed by branched-chain amino acid aminotransferase: IWA51_08820.
- CoA + Apo-[acyl-carrier protein] => Acyl-carrier protein + Adenosine 3',5'-bisphosphate. CoA + Apo-[acyl-carrier protein] <=> Adenosine 3',5'-bisphosphate + Acyl-carrier protein (R01625, EC 2.7.8.7). Catalysed by holo-[acyl-carrier protein] synthase: acpS (IWA51_07500).
- Pyruvate => (S)-2-Acetolactate. (S)-2-Acetolactate + CO2 <=> 2 Pyruvate (R00226, EC 2.2.1.6). Catalysed by acetolactate synthase I/II/III large subunit: ilvB (IWA51_09320), ilvB (IWA51_10465); acetolactate synthase I/III small subunit: ilvN (IWA51_03310).
- (S)-2-Acetolactate => (R)-2,3-Dihydroxy-3-methylbutanoate. (R)-2,3-Dihydroxy-3-methylbutanoate + NADP+ <=> (S)-2-Acetolactate + NADPH + H+ (R04439, EC 1.1.1.86). Catalysed by ketol-acid reductoisomerase: ilvC (IWA51_09475).
- (R)-2,3-Dihydroxy-3-methylbutanoate => 3-Methyl-2-oxobutanoic acid. (R)-2,3-Dihydroxy-3-methylbutanoate <=> 3-Methyl-2-oxobutanoic acid + H2O (R04441, EC 4.2.1.9). Catalysed by dihydroxy-acid dehydratase: ilvD (IWA51_10470).
- Pantetheine => Pantetheine 4'-phosphate. ATP + Pantetheine <=> ADP + Pantetheine 4'-phosphate (R02971, EC 2.7.1.33). Catalysed by type III pantothenate kinase: IWA51_07715.
- N-((R)-Pantothenoyl)-L-cysteine => (R)-4'-Phosphopantothenoyl-L-cysteine. ATP + N-((R)-Pantothenoyl)-L-cysteine <=> ADP + (R)-4'-Phosphopantothenoyl-L-cysteine (R04391, EC 2.7.1.33). Catalysed by type III pantothenate kinase: IWA51_07715.

Compounds on the reference map, across all species:
CoA; Pyruvate; L-Aspartate; Adenosine 3',5'-bisphosphate; L-Cysteine; beta-Alanine; Uracil; 3-Methyl-2-oxobutanoic acid; L-Valine; Acyl-carrier protein; 5,6-Dihydrouracil; (R)-Pantoate; Spermine; Pantetheine; Pantothenate; Dephospho-CoA; 2-Dehydropantoate; (R)-4-Dehydropantoate; (R)-3,3-Dimethylmalate; Pantetheine 4'-phosphate; 3-Ureidopropionate; D-4'-Phosphopantothenate; Apo-[acyl-carrier protein]; N-((R)-Pantothenoyl)-L-cysteine; (R)-2,3-Dihydroxy-3-methylbutanoate; (R)-4'-Phosphopantothenoyl-L-cysteine; 3-Aminopropanal; Pantothenol; (S)-2-Acetolactate; (R)-4-Phosphopantoate

This pathway is Pantothenate and CoA biosynthesis - Treponema peruense.
KEGG pathway tper00770
Class: Metabolism > Metabolism of cofactors and vitamins

Modules complete in this genome:
- Valine/isoleucine biosynthesis, pyruvate => valine / 2-oxobutanoate => isoleucine (M00019)
- Coenzyme A biosynthesis, pantothenate => CoA (M00120)

Related pathways:
- Glycolysis / Gluconeogenesis; Pyrimidine metabolism; Alanine, aspartate and glutamate metabolism; Cysteine and methionine metabolism; Arginine and proline metabolism; Propanoate metabolism
